# Traes_7DS_433704E8E targets (part 4 of 13)

Organism: Triticum aestivum
Source: PlantRegMap

Genes with the motif in their promoter, continued:
Traes_1AS_607C80F16, Traes_1AS_6091B56C7, Traes_1AS_621C9CE9F, Traes_1AS_63248B421, Traes_1AS_6328FD27D, Traes_1AS_6335D421D, Traes_1AS_65AA58A5E, Traes_1AS_66A759B84, Traes_1AS_675F5F1DC, Traes_1AS_67B2BC624, Traes_1AS_6896175FE, Traes_1AS_68C560D6D, Traes_1AS_6AB692466, Traes_1AS_6C0EACB05, Traes_1AS_6C2BED457, Traes_1AS_6CACE309E, Traes_1AS_6D38B2DA2, Traes_1AS_73C2E93D4, Traes_1AS_74635B7A6, Traes_1AS_754B853F8, Traes_1AS_787535721, Traes_1AS_7B084FDFA, Traes_1AS_7B176B545, Traes_1AS_7BFBBDCE6, Traes_1AS_7C15EE1DE,
Traes_1AS_7C959A2E7, Traes_1AS_7ED1FE2E2, Traes_1AS_8081178CD, Traes_1AS_80C94091F, Traes_1AS_814AE1377, Traes_1AS_81D1EF87F, Traes_1AS_81D1EF87F1, Traes_1AS_8291AB55F, Traes_1AS_838EAA78D, Traes_1AS_85B551D28, Traes_1AS_860F1C549, Traes_1AS_86422F191, Traes_1AS_87BBA62F4, Traes_1AS_8912BD052, Traes_1AS_8B624F2DA, Traes_1AS_8B8173359, Traes_1AS_8B8D904D7, Traes_1AS_8CCEFEF11, Traes_1AS_8EBE61184, Traes_1AS_901DE7BD0, Traes_1AS_9178EFCEF, Traes_1AS_92A698B19, Traes_1AS_94DFAE3D5, Traes_1AS_9623EDCAC, Traes_1AS_972AA6CB4,
Traes_1AS_973DBB0A0, Traes_1AS_973DBB0A01, Traes_1AS_98EA68706, Traes_1AS_98FDB65CC, Traes_1AS_99E820D57, Traes_1AS_9AB835A69, Traes_1AS_9C7D88AFB, Traes_1AS_9D4506E73, Traes_1AS_A08563EFB, Traes_1AS_A1DE8B007, Traes_1AS_A25EED9EA, Traes_1AS_A2ED8DA32, Traes_1AS_A323EF488, Traes_1AS_A3DCEEB591, Traes_1AS_A3F10EEF9, Traes_1AS_A4687B896, Traes_1AS_A6C4844CD, Traes_1AS_A6E9F910F, Traes_1AS_AC7CAC6F3, Traes_1AS_B10C8CD12, Traes_1AS_B1DE9E844, Traes_1AS_B437C35BD, Traes_1AS_B60A6FBE1, Traes_1AS_B6497B06B, Traes_1AS_B719D133F,
Traes_1AS_BA6D9F02B, Traes_1AS_BA86074B6, Traes_1AS_C1035DE77, Traes_1AS_C10C60219, Traes_1AS_C1C254BCE, Traes_1AS_C7D489C03, Traes_1AS_C9592E55E, Traes_1AS_CAED62262, Traes_1AS_CDD1E3AD2, Traes_1AS_CE32D6209, Traes_1AS_CE362714F1, Traes_1AS_CE4DDD294, Traes_1AS_CEF6F9D43, Traes_1AS_CF082160B, Traes_1AS_CFF61674E, Traes_1AS_D147CDD7F, Traes_1AS_D4B055319, Traes_1AS_D719888D91, Traes_1AS_D719888D92, Traes_1AS_D7D6A7944, Traes_1AS_D97DFF3B5, Traes_1AS_D9E511D04, Traes_1AS_DA58633FE, Traes_1AS_DB38D991A, Traes_1AS_DC6B18EE0,
Traes_1AS_DC73D9CFE, Traes_1AS_DD8034E7C, Traes_1AS_DDCFD17E5, Traes_1AS_DF2F0415A, Traes_1AS_E2E5E14DC, Traes_1AS_E4D40BE0A, Traes_1AS_E4E2AFB65, Traes_1AS_E56988F6D, Traes_1AS_E5BE5123B, Traes_1AS_E640345C3, Traes_1AS_E700FE9D9, Traes_1AS_E774FAB9E, Traes_1AS_E96066022, Traes_1AS_EB5BF274F, Traes_1AS_ECBA655E1, Traes_1AS_EE6283EB8, Traes_1AS_F0E3D5A6F, Traes_1AS_F3F32FF1E, Traes_1AS_F4266658A1, Traes_1AS_F4697DFFA, Traes_1AS_F471D2A01, Traes_1AS_F5B742322, Traes_1AS_F8342ECFF, Traes_1AS_F9C024A5D, Traes_1AS_FBA465ABD,
Traes_1AS_FBD1793BD, Traes_1AS_FBD1793BD1, Traes_1AS_FC28E3C2D, Traes_1AS_FDC3AF8A2, Traes_1AS_FE3CECA0F, Traes_1BL_01498409F, Traes_1BL_023898C19, Traes_1BL_02E3C19EE, Traes_1BL_031846484, Traes_1BL_03F2E22CB, Traes_1BL_05235EFC0, Traes_1BL_05F7B7DFA, Traes_1BL_060A2BC12, Traes_1BL_0721C39AE, Traes_1BL_076E3482A, Traes_1BL_07C296E67, Traes_1BL_08110C1AF, Traes_1BL_083BD03C9, Traes_1BL_0861B4F36, Traes_1BL_092DFE276, Traes_1BL_099B595EA, Traes_1BL_0AA8AAF4B, Traes_1BL_0B6A264E1, Traes_1BL_0BF7D21D4, Traes_1BL_0C23FD1FF,
Traes_1BL_0EE51E57F, Traes_1BL_0F3EC32CD, Traes_1BL_0F888932D, Traes_1BL_0FC423766, Traes_1BL_0FD62B7F8, Traes_1BL_113D25C4F, Traes_1BL_121240F54, Traes_1BL_124053782, Traes_1BL_1314058E4, Traes_1BL_13BC76A5A, Traes_1BL_164B154F3, Traes_1BL_17FB1541B, Traes_1BL_1837085FF, Traes_1BL_183E3CCC9, Traes_1BL_18F13772C, Traes_1BL_19461CF60, Traes_1BL_1AF6AE816, Traes_1BL_1CF463AA5, Traes_1BL_1D17AED26, Traes_1BL_1D19EF255, Traes_1BL_1EA2E609D, Traes_1BL_1FF35D494, Traes_1BL_20258AC56, Traes_1BL_22EDF8650, Traes_1BL_241A3B9EF,
Traes_1BL_24850CFA6, Traes_1BL_257D144A8, Traes_1BL_279FB9942, Traes_1BL_282ACB9CF, Traes_1BL_2859AB381, Traes_1BL_2952B6B96, Traes_1BL_2964F774E, Traes_1BL_2977DC4B6, Traes_1BL_2B5FBD5D8, Traes_1BL_2CB2C53C1, Traes_1BL_2D28219F9, Traes_1BL_2DD49933B, Traes_1BL_2DE1B0930, Traes_1BL_30664DC1B, Traes_1BL_30A8D14FE, Traes_1BL_31921DC59, Traes_1BL_3217CC3F7, Traes_1BL_337760BBE, Traes_1BL_340FADB99, Traes_1BL_341EA3D4A, Traes_1BL_34B88BA0F, Traes_1BL_350FEEE18, Traes_1BL_352C2D68D, Traes_1BL_352EF1054, Traes_1BL_35C0B2A74,
Traes_1BL_3683C84E8, Traes_1BL_369772869, Traes_1BL_36D203BF8, Traes_1BL_3701BC0C0, Traes_1BL_3727B0AB8, Traes_1BL_37FA9C770, Traes_1BL_397FD5269, Traes_1BL_3A7D10084, Traes_1BL_3BAB2E95C, Traes_1BL_3BD29FFFF, Traes_1BL_3CA11EAB6, Traes_1BL_3CADBB1AE, Traes_1BL_3CBD26C8A, Traes_1BL_3E65FFB6B, Traes_1BL_3ED987ED6, Traes_1BL_3EE8DA875, Traes_1BL_3FA6D696E, Traes_1BL_466BA6243, Traes_1BL_469917801, Traes_1BL_46A3D7BAD, Traes_1BL_46FB3D95E, Traes_1BL_4810FD75F, Traes_1BL_4B39056D7, Traes_1BL_4B5CC109F, Traes_1BL_4C0C7CA0A,
Traes_1BL_4CAB28F5F, Traes_1BL_4D07FD325, Traes_1BL_4D25A4554, Traes_1BL_4D5B117F1, Traes_1BL_4DAEB4A34, Traes_1BL_4EC167332, Traes_1BL_4F99047F1, Traes_1BL_50DFD3B71, Traes_1BL_514DCE760, Traes_1BL_531A97EB0, Traes_1BL_53B900DFA, Traes_1BL_53C31B54B, Traes_1BL_548363BF81, Traes_1BL_555D3DF55, Traes_1BL_569B2BCB0, Traes_1BL_56BFDECCE, Traes_1BL_587D15E0E, Traes_1BL_59141668C, Traes_1BL_5AD1617A8, Traes_1BL_5AD7A51E2, Traes_1BL_5BCCD53AE, Traes_1BL_5BDD2154A, Traes_1BL_5C3C12820, Traes_1BL_5C505009E, Traes_1BL_5C767DAD9,
Traes_1BL_5CE6A3954, Traes_1BL_5CE7799FF, Traes_1BL_5EBE999F6, Traes_1BL_5F5FD0364, Traes_1BL_5F930EDC7, Traes_1BL_603599251, Traes_1BL_60A56C455, Traes_1BL_61B30AFFE, Traes_1BL_6401A85E7, Traes_1BL_65369F9A4, Traes_1BL_674C55C29, Traes_1BL_67F862B4A, Traes_1BL_681629423, Traes_1BL_68395AFEA, Traes_1BL_687A47E82, Traes_1BL_690A38104, Traes_1BL_693AAEFE5, Traes_1BL_6A9AD2485, Traes_1BL_6ABEEF6DC, Traes_1BL_6B1921EE7, Traes_1BL_6B21370DA, Traes_1BL_6C1C74FD0, Traes_1BL_6C39CF535, Traes_1BL_6C6AE4272, Traes_1BL_6C7C2F32A,
Traes_1BL_6F0F704B0, Traes_1BL_70F8A18EE, Traes_1BL_722C8BEE9, Traes_1BL_72B62E498, Traes_1BL_72EC293D2, Traes_1BL_730B77AAC, Traes_1BL_73811B853, Traes_1BL_73C42C272, Traes_1BL_73E5A673A, Traes_1BL_75E61656E, Traes_1BL_77727C83A, Traes_1BL_794E99FF5, Traes_1BL_79727CFEF, Traes_1BL_79AAA4CC6, Traes_1BL_7A584FBE4, Traes_1BL_7A861E649, Traes_1BL_7C037D478, Traes_1BL_7C6EDBB37, Traes_1BL_7C944E5C2, Traes_1BL_7CD8883D4, Traes_1BL_7D371727A, Traes_1BL_7D3BEB0D8, Traes_1BL_7DF4DFB16, Traes_1BL_7E4E9C2CB, Traes_1BL_7E575BD44,
Traes_1BL_7E63733F5, Traes_1BL_80339CD03, Traes_1BL_80739998F, Traes_1BL_80A1C84CE, Traes_1BL_80F83E588, Traes_1BL_82052052C, Traes_1BL_82AAF9AC3, Traes_1BL_82C642BA0, Traes_1BL_83161EB68, Traes_1BL_839B991FC, Traes_1BL_83E9467B6, Traes_1BL_849AC4395, Traes_1BL_84AEC08A8, Traes_1BL_8601EC2E0, Traes_1BL_864110630, Traes_1BL_878D456B8, Traes_1BL_87D534EBA, Traes_1BL_88065F59A, Traes_1BL_8900A54F7, Traes_1BL_8957FCE32, Traes_1BL_897961471, Traes_1BL_8A314A8D6, Traes_1BL_8A51D18B3, Traes_1BL_8AF6A21DD, Traes_1BL_8C5FC5741,
Traes_1BL_8F261F085, Traes_1BL_8F3E42C0A, Traes_1BL_8FABA743F, Traes_1BL_9084A78D6, Traes_1BL_92E794281, Traes_1BL_9345A3271, Traes_1BL_9351EEDDF, Traes_1BL_93A9B0AD6, Traes_1BL_9404620B0, Traes_1BL_94497FD5D, Traes_1BL_9457AA2A8, Traes_1BL_94B9D3296, Traes_1BL_94DB958A2, Traes_1BL_952B475DD, Traes_1BL_9584CE88D, Traes_1BL_967ACD44C, Traes_1BL_96B34E02D, Traes_1BL_96CD95159, Traes_1BL_97B05A428, Traes_1BL_989BB4194, Traes_1BL_990903B46, Traes_1BL_99CE41F50, Traes_1BL_9B5FE2F9C, Traes_1BL_9C9E402EC, Traes_1BL_9CB309216,
Traes_1BL_9CB60E0FE, Traes_1BL_9DDD4D7DE, Traes_1BL_A001FBFFC, Traes_1BL_A00341CE6, Traes_1BL_A3041F1651, Traes_1BL_A30781904, Traes_1BL_A35695001, Traes_1BL_A5B67A114, Traes_1BL_A62B4683A, Traes_1BL_A7523182D, Traes_1BL_A8555A727, Traes_1BL_A8B8F33D9, Traes_1BL_A93F9F079, Traes_1BL_A98B89218, Traes_1BL_ABD5C277A, Traes_1BL_ACCA8C6F8, Traes_1BL_ACD20249A, Traes_1BL_AE1444DB0, Traes_1BL_AE5DC5AD5, Traes_1BL_AE89EBC19, Traes_1BL_AEE5DCF32, Traes_1BL_AF0E1821A, Traes_1BL_AF69F4610, Traes_1BL_B0086268D, Traes_1BL_B0C337630,
Traes_1BL_B1C10EA93, Traes_1BL_B27FBEFE0, Traes_1BL_B34FCB150, Traes_1BL_B39F9895E, Traes_1BL_B3ED1460B, Traes_1BL_B410D05BB, Traes_1BL_B451F0CE3, Traes_1BL_B4D1CE76A, Traes_1BL_B4E3F3A72, Traes_1BL_B5F230842, Traes_1BL_B652EDEF0, Traes_1BL_B65CA46C7, Traes_1BL_B6D397967, Traes_1BL_BA8741A3E, Traes_1BL_BC5722AAC, Traes_1BL_BD3E22844, Traes_1BL_BD71E8A4C, Traes_1BL_BD8EBC16E, Traes_1BL_BEB9C6E29, Traes_1BL_BF21B0778, Traes_1BL_BFCC93350, Traes_1BL_C1C4BC78B, Traes_1BL_C1E5BBED1, Traes_1BL_C21B7C658, Traes_1BL_C3056B1D0,
Traes_1BL_C34BB21C7, Traes_1BL_C4634A139, Traes_1BL_C4B45693E, Traes_1BL_C4FF9CC68, Traes_1BL_C7EC1035A, Traes_1BL_C80BB3B0D, Traes_1BL_C86F8C02A, Traes_1BL_C87C08CEE, Traes_1BL_C8C00AB71, Traes_1BL_C8C8B0E77, Traes_1BL_CAB6FC379, Traes_1BL_CC47D67B51, Traes_1BL_CC5F2A1BD, Traes_1BL_CC5F2A1BD1, Traes_1BL_CD53F17BF, Traes_1BL_CD6DA1BD3, Traes_1BL_CDB5E50C2, Traes_1BL_CE6B3DAEB, Traes_1BL_CF0FA226A, Traes_1BL_D02A6084B, Traes_1BL_D0A6FB240, Traes_1BL_D13F0A12B, Traes_1BL_D16F17146, Traes_1BL_D17D2642E1, Traes_1BL_D187A6B97,
Traes_1BL_D1942F1D8, Traes_1BL_D2AEF1364, Traes_1BL_D3AC4481B, Traes_1BL_D3E2887F4, Traes_1BL_D4840E036, Traes_1BL_D48C0BE54, Traes_1BL_D5A79E566, Traes_1BL_D6423F83C, Traes_1BL_D73DA0D19, Traes_1BL_D8276D3DB, Traes_1BL_D91E75329, Traes_1BL_DA32EBCDC, Traes_1BL_DA4EE7BDD, Traes_1BL_DA6486931, Traes_1BL_DA91AD5D7, Traes_1BL_DAACABE3E, Traes_1BL_DB8D5ECC9, Traes_1BL_DD7D021A7, Traes_1BL_DDD04E7BC, Traes_1BL_DE2CF9613, Traes_1BL_DE5F194E1, Traes_1BL_DF1807D97, Traes_1BL_E0E972134, Traes_1BL_E2EE8B72D, Traes_1BL_E561447A4,
Traes_1BL_E5E8D9BC9, Traes_1BL_E623C0FF71, Traes_1BL_E69212CE6, Traes_1BL_E77A765DA, Traes_1BL_E861D2D21, Traes_1BL_E9E9EF1C2, Traes_1BL_EB9980C15, Traes_1BL_EBF1BF1A1, Traes_1BL_EC224654D, Traes_1BL_EC9A57F9E, Traes_1BL_ECBAFB9A7, Traes_1BL_EFFEA6E06, Traes_1BL_F0910CE9A, Traes_1BL_F1066854B, Traes_1BL_F14523046, Traes_1BL_F170C1C8C, Traes_1BL_F1EDDBE6E, Traes_1BL_F62219F1F, Traes_1BL_F65DE7954, Traes_1BL_F6FEB6636, Traes_1BL_F85EBA07F, Traes_1BL_FAC03ADDA, Traes_1BL_FCDA1BB2D, Traes_1BL_FD7FF84B6, Traes_1BL_FDD5A17F4,
Traes_1BL_FE31E1CEB, Traes_1BL_FE64E1156, Traes_1BL_FE7317276, Traes_1BL_FE9ED0635, Traes_1BL_FECB07010, Traes_1BL_FF75C5412, Traes_1BL_FF827FAE21, Traes_1BS_0078CCEFE, Traes_1BS_014C64CC2, Traes_1BS_05948C723, Traes_1BS_06BB96937, Traes_1BS_0860CE829, Traes_1BS_09C058B2F, Traes_1BS_09CBCE13A, Traes_1BS_0BC4AEF86, Traes_1BS_0DF6B2DC7, Traes_1BS_0F25266D9, Traes_1BS_0F6319D01, Traes_1BS_0FB05D6C4, Traes_1BS_0FB6F2DA6, Traes_1BS_1025650CD, Traes_1BS_107E10A97, Traes_1BS_118D12EED, Traes_1BS_124CD1527, Traes_1BS_14EE0FF24,
Traes_1BS_150B8BF86, Traes_1BS_15260E22E, Traes_1BS_15C828137, Traes_1BS_16602BCEC, Traes_1BS_166CB2B83, Traes_1BS_170500B8B, Traes_1BS_1773DE515, Traes_1BS_17F50CC8B, Traes_1BS_19C57B19E, Traes_1BS_19CAD4E6A, Traes_1BS_1B4A7B419, Traes_1BS_1B8F9BD00, Traes_1BS_1CDBB0B18, Traes_1BS_1D04E554C, Traes_1BS_1E8580C2E, Traes_1BS_1EFA6F110, Traes_1BS_1F3A1A49E, Traes_1BS_21F8BB07C, Traes_1BS_22E6BB03A, Traes_1BS_239E0BC00, Traes_1BS_23F85A1B8, Traes_1BS_2511A5E5E, Traes_1BS_277818F85, Traes_1BS_2926A9FC6, Traes_1BS_2A71352D5,
Traes_1BS_2C06A7DD9, Traes_1BS_2C98E723E, Traes_1BS_2CB2C53C1, Traes_1BS_2CE0B94B3, Traes_1BS_2DB0A0050, Traes_1BS_2DCFA2753, Traes_1BS_2EE629420, Traes_1BS_2F6DD776E, Traes_1BS_304571EEC, Traes_1BS_31B78BEC3, Traes_1BS_32C42BBF4, Traes_1BS_336C90B81, Traes_1BS_3478EC7C9, Traes_1BS_351490964, Traes_1BS_37426DBD4, Traes_1BS_393024547, Traes_1BS_3B0E04EC6, Traes_1BS_3C7F75D5F, Traes_1BS_3D15A98F0, Traes_1BS_3F40BDD15, Traes_1BS_417F1AF37, Traes_1BS_417F1AF371, Traes_1BS_4292147BD, Traes_1BS_43613BD72, Traes_1BS_4385A88DE,
Traes_1BS_44C7DCE78, Traes_1BS_467F4B4C8, Traes_1BS_46A346E8F, Traes_1BS_47F027BBE, Traes_1BS_48138E80F, Traes_1BS_48138E80F1, Traes_1BS_493994062, Traes_1BS_4C3003BC5, Traes_1BS_4D249391E, Traes_1BS_4E11D205D, Traes_1BS_4EC3C5842, Traes_1BS_50BBD7B9D, Traes_1BS_51D0630EC, Traes_1BS_51DD23078, Traes_1BS_524C44EB2, Traes_1BS_52F0DAD1E1, Traes_1BS_544D2707F, Traes_1BS_548536A26, Traes_1BS_566CEE7F6, Traes_1BS_58A88E482, Traes_1BS_59C67B526, Traes_1BS_59CC9AD5F, Traes_1BS_5E15FE346, Traes_1BS_5F20EB7DD, Traes_1BS_5FF1E5E66,
Traes_1BS_6099E73AD, Traes_1BS_613E9DBA6, Traes_1BS_61A7400EE, Traes_1BS_622E5BD64, Traes_1BS_62C3FC3C7, Traes_1BS_62F9E18B0, Traes_1BS_630C755A0, Traes_1BS_65D4E6E35, Traes_1BS_68CB9BCB3, Traes_1BS_69A676C4C, Traes_1BS_6B1296240, Traes_1BS_6C40DD844, Traes_1BS_6CDC06589, Traes_1BS_6D4A8068C, Traes_1BS_6DFADDF00, Traes_1BS_6FE6E86C3, Traes_1BS_71C6FDF1A, Traes_1BS_757804D58, Traes_1BS_769E35380, Traes_1BS_774BFAE71, Traes_1BS_7969E7A0B, Traes_1BS_7A45335FC, Traes_1BS_7AA57CF70, Traes_1BS_7ACA1C5B7, Traes_1BS_7B5D77B7A,
Traes_1BS_7C1BEB3FF, Traes_1BS_7C281FB50, Traes_1BS_7CD83DD0A, Traes_1BS_7D4148ED1, Traes_1BS_7D76D695B, Traes_1BS_7E11DD20D, Traes_1BS_7E32EEF76, Traes_1BS_7E65F3FEA, Traes_1BS_7F7F9918B, Traes_1BS_812DB7D6C, Traes_1BS_8355862B6, Traes_1BS_837A25F65, Traes_1BS_83B054EC2, Traes_1BS_83E5142F7, Traes_1BS_8795B0E4F, Traes_1BS_87F48901A, Traes_1BS_8828071CF, Traes_1BS_892591EC7, Traes_1BS_8927B4ADE1, Traes_1BS_8A297503E, Traes_1BS_8B0BE0C6D, Traes_1BS_8B72DE72D, Traes_1BS_8BD3F7097, Traes_1BS_8EFC73EDC, Traes_1BS_902194375,
Traes_1BS_905C600D4, Traes_1BS_90AEC8678, Traes_1BS_926E33B9F, Traes_1BS_92BCB7086, Traes_1BS_92EA1F290, Traes_1BS_93AC3CEE1, Traes_1BS_93B1F7653, Traes_1BS_940F2E757, Traes_1BS_97E315E6A, Traes_1BS_98B285FD1, Traes_1BS_996FEA483, Traes_1BS_9A34BCF53, Traes_1BS_9AA318EC6, Traes_1BS_9DCBAC6D4, Traes_1BS_A097EE9C8, Traes_1BS_A170A3F8F, Traes_1BS_A1BC9EE55, Traes_1BS_A2CB3D19C, Traes_1BS_A31E8A897, Traes_1BS_A333065FD, Traes_1BS_A344E8CC2, Traes_1BS_A43C87800, Traes_1BS_A5299122E, Traes_1BS_A54FE0E6B, Traes_1BS_A57D53868,
Traes_1BS_A62DD03BF, Traes_1BS_A64E4F602, Traes_1BS_A796D1236, Traes_1BS_B0BB95B97, Traes_1BS_B1C349535, Traes_1BS_B47CA2FE6, Traes_1BS_B52288482, Traes_1BS_B569F06A2, Traes_1BS_B58657408, Traes_1BS_B67548763, Traes_1BS_B734EDEA7, Traes_1BS_B77114AA4, Traes_1BS_B9324E371, Traes_1BS_B97B72C87, Traes_1BS_BB865E27A, Traes_1BS_BBFE06332, Traes_1BS_BCC3BFEBA, Traes_1BS_BDA7E2864, Traes_1BS_C0D85FE6F, Traes_1BS_C1187336E, Traes_1BS_C19C8A810, Traes_1BS_C19ED77D4, Traes_1BS_C1A3278D2, Traes_1BS_C1E5BBED1, Traes_1BS_C272880E8,
Traes_1BS_C2E3780CB, Traes_1BS_C33401D9E, Traes_1BS_C362E6D6E, Traes_1BS_C384D9001, Traes_1BS_C5FC02149, Traes_1BS_C5FC021491, Traes_1BS_C6F54DA18, Traes_1BS_C71876BCB, Traes_1BS_C7BCFEFA4, Traes_1BS_C7BDD1AD1, Traes_1BS_C7BDD1AD11, Traes_1BS_C857FB4BD, Traes_1BS_C86C7CAF3, Traes_1BS_CB79E251D, Traes_1BS_CE1804EB9, Traes_1BS_CE19D80E8, Traes_1BS_CEB5DA163, Traes_1BS_CF0E26C4F, Traes_1BS_CF75D4172, Traes_1BS_CFF6DF7BB, Traes_1BS_D00BF5C95, Traes_1BS_D11AB25D6, Traes_1BS_D2F76B19C, Traes_1BS_D3D1FE812, Traes_1BS_D4B1D6A47,
Traes_1BS_D6B72688C, Traes_1BS_D6BE851A5, Traes_1BS_D86496196, Traes_1BS_D9A5F7D21, Traes_1BS_DAF83523B, Traes_1BS_DB050544B, Traes_1BS_DB9A576D4, Traes_1BS_DBA7A1040, Traes_1BS_DC30245241, Traes_1BS_DDE53AF02, Traes_1BS_DE489E4B1, Traes_1BS_DEF7391BE, Traes_1BS_DFFD29183, Traes_1BS_E0A52650C, Traes_1BS_E0A7D47BB, Traes_1BS_E5414BB05, Traes_1BS_E5708F6AA, Traes_1BS_E736A9E6B, Traes_1BS_EA8691D57, Traes_1BS_EA92271FC, Traes_1BS_EA92271FC1, Traes_1BS_EABA5126F, Traes_1BS_EBE6B9169, Traes_1BS_EE02563ED, Traes_1BS_F0520EC18,
Traes_1BS_F16CD9F23, Traes_1BS_F1A1E31AC, Traes_1BS_F1B8A021A, Traes_1BS_F25D02BF4, Traes_1BS_F42414E18, Traes_1BS_F5FB1C0C9, Traes_1BS_F781950DB, Traes_1BS_F84B94DC8, Traes_1BS_F9CD7A3EF, Traes_1BS_FB7D1E170, Traes_1BS_FBFA1BC6D, Traes_1BS_FC7D624EE, Traes_1BS_FE41536F4, Traes_1BS_FE4B1E11A, Traes_1DL_003A549A4, Traes_1DL_00FB1B359, Traes_1DL_04FFC7E48, Traes_1DL_05B2D4ED0, Traes_1DL_08E856F6A, Traes_1DL_098AD2441, Traes_1DL_09CC1A3BF, Traes_1DL_0B2F8C935, Traes_1DL_0CDB6989D, Traes_1DL_0FB2012DE, Traes_1DL_115A0324A,
Traes_1DL_12A0A03D9, Traes_1DL_1410C68BB, Traes_1DL_163F89596, Traes_1DL_177CDE650, Traes_1DL_1A7236B5B, Traes_1DL_1B66F6277, Traes_1DL_1C1E1EFC9, Traes_1DL_1C7EC8358, Traes_1DL_1DE9F92181, Traes_1DL_1E6C9F9A9, Traes_1DL_1F003CA3A, Traes_1DL_21364E01A, Traes_1DL_23BC091FA, Traes_1DL_24349C07C, Traes_1DL_24F5D5926, Traes_1DL_263755449, Traes_1DL_264049256, Traes_1DL_269550D96, Traes_1DL_26A880EED, Traes_1DL_26B94BE9A, Traes_1DL_27511B74A, Traes_1DL_28092B90E, Traes_1DL_28FE5EC92, Traes_1DL_2997D073B, Traes_1DL_29A1022CF,
Traes_1DL_2FC3C0384, Traes_1DL_303C43091, Traes_1DL_372C4D9E1, Traes_1DL_393D4454B, Traes_1DL_39B0D97A0, Traes_1DL_3B48C20AC, Traes_1DL_3C9E2C9B6, Traes_1DL_3D0733EA8, Traes_1DL_3E2A39D8E, Traes_1DL_428D56517, Traes_1DL_42EB3C35E, Traes_1DL_42FD0EC43, Traes_1DL_440290AF1, Traes_1DL_442AEDD57, Traes_1DL_443047168, Traes_1DL_447A9E446, Traes_1DL_46C25B511, Traes_1DL_4A8BEE1B9, Traes_1DL_4ACF54D50, Traes_1DL_4DD1C78CB, Traes_1DL_4F703A523, Traes_1DL_52F745D76, Traes_1DL_563E64A4E, Traes_1DL_56B4FAEE9, Traes_1DL_56E8B5A7C,
Traes_1DL_56EDD2ADF, Traes_1DL_573E448D6, Traes_1DL_581C5EBEA, Traes_1DL_58267DB18, Traes_1DL_58ED20054, Traes_1DL_59919FBAC, Traes_1DL_5B01C66F9, Traes_1DL_5C6347C90, Traes_1DL_5CA3F2E9A, Traes_1DL_5CA5E7E0F, Traes_1DL_5E005A61A, Traes_1DL_5E046EFA0, Traes_1DL_60A2BA96E, Traes_1DL_612948031, Traes_1DL_616F3595C, Traes_1DL_6185DEC96, Traes_1DL_626FA0846, Traes_1DL_626FA08461, Traes_1DL_626FA08462, Traes_1DL_626FA08463, Traes_1DL_636878C41, Traes_1DL_66A493AA4, Traes_1DL_6776BA925, Traes_1DL_6794DEC57, Traes_1DL_68CDC421E,
Traes_1DL_6924314CF, Traes_1DL_692C9DA67, Traes_1DL_69308EF5E, Traes_1DL_6A8F0AD75, Traes_1DL_6B98104FD, Traes_1DL_6CAC578F9, Traes_1DL_6ED7A30FD, Traes_1DL_70A58347A, Traes_1DL_715725157, Traes_1DL_71BB2A0FC, Traes_1DL_761EC8AFA, Traes_1DL_7657153A4, Traes_1DL_772D1D7DF, Traes_1DL_776AF8007, Traes_1DL_778E550FF, Traes_1DL_79215E25A, Traes_1DL_79447A69B, Traes_1DL_7B1C9D7CC, Traes_1DL_7C23E321A, Traes_1DL_7CA429F54, Traes_1DL_7EF27C52F, Traes_1DL_80CE119E0, Traes_1DL_82D1937FC, Traes_1DL_83E665871, Traes_1DL_83EEAD619,
Traes_1DL_84C83461E, Traes_1DL_84DBF561A, Traes_1DL_854FC8EDD, Traes_1DL_867246F64, Traes_1DL_87F526C09, Traes_1DL_8809CD0A8, Traes_1DL_8A2869298, Traes_1DL_8B761D07B, Traes_1DL_8B7B9A303, Traes_1DL_8E26AE279, Traes_1DL_8E3221B60, Traes_1DL_8EC90B950, Traes_1DL_8EFC66733, Traes_1DL_921F2A339, Traes_1DL_941E96412, Traes_1DL_94E6490F3, Traes_1DL_964EBCEA7, Traes_1DL_96D6306BA, Traes_1DL_97426F3D9, Traes_1DL_986875DD3, Traes_1DL_993E148C6, Traes_1DL_9942FD49C, Traes_1DL_99AB15AB1, Traes_1DL_9A3AF9AFD, Traes_1DL_9B61AB2EF,
Traes_1DL_9D130D406, Traes_1DL_9D5DC58A7, Traes_1DL_A043D4B31, Traes_1DL_A13A0A18B, Traes_1DL_A1DBDA5EB, Traes_1DL_A556D8590, Traes_1DL_AD5307626, Traes_1DL_AEAD05C5F, Traes_1DL_AF382E25F, Traes_1DL_B159C19BD, Traes_1DL_B1C4CAA45, Traes_1DL_B24BAF761, Traes_1DL_B38462A5D, Traes_1DL_B6A02E16B, Traes_1DL_BA432D81B, Traes_1DL_BA83DD00D, Traes_1DL_BA85EEBCA, Traes_1DL_BBBA98D48, Traes_1DL_BBBA98D481, Traes_1DL_BF9577AE1, Traes_1DL_BFC8EE998, Traes_1DL_C0A00F45C, Traes_1DL_C509C7DC4, Traes_1DL_C636C2777, Traes_1DL_CA3D844E5,
Traes_1DL_CBE42C089, Traes_1DL_CC1643F98, Traes_1DL_CD63A9CDD, Traes_1DL_CE56482B5, Traes_1DL_CE5DCD02D, Traes_1DL_CEBABA8C5, Traes_1DL_CFA9D789C, Traes_1DL_D1E82A0BF, Traes_1DL_D2CB6B44F, Traes_1DL_D354DC0B7, Traes_1DL_D3A67D587, Traes_1DL_D690BB11B, Traes_1DL_D7AF9D2EC, Traes_1DL_D849C7741, Traes_1DL_DA3717D9B, Traes_1DL_DFE1721E0, Traes_1DL_E0447D170, Traes_1DL_E209C2538, Traes_1DL_E219BD119, Traes_1DL_E53D205AE, Traes_1DL_E61F08FB6, Traes_1DL_E732B4AE4, Traes_1DL_E8A013599, Traes_1DL_E9432F054, Traes_1DL_E9C4B1178,
Traes_1DL_EB6F0714A, Traes_1DL_EB8509EBC, Traes_1DL_ED54F5B27, Traes_1DL_EDA01D0CD, Traes_1DL_EFF35D8EA, Traes_1DL_F0104E45E, Traes_1DL_F0F3E1096, Traes_1DL_F271B8B02, Traes_1DL_F4493E98F, Traes_1DL_F4B23A668, Traes_1DL_F651DD820, Traes_1DL_FB514F75B, Traes_1DL_FF8DD1A1A, Traes_1DS_0065FFFFF, Traes_1DS_01116EDC0, Traes_1DS_01DA0A78C, Traes_1DS_03043A8E4, Traes_1DS_04B787525, Traes_1DS_05BECEA65, Traes_1DS_05D731108, Traes_1DS_05FFE2885, Traes_1DS_06B8348E0, Traes_1DS_07BDA3BF7, Traes_1DS_08CFF7DB4, Traes_1DS_0A028B01A,
Traes_1DS_0A4757864, Traes_1DS_0A5D16282, Traes_1DS_0AA04DF5D, Traes_1DS_0C706347D, Traes_1DS_0E91E3E72, Traes_1DS_0ECA2B5BC, Traes_1DS_112FD8244, Traes_1DS_114C78BF4, Traes_1DS_11A47FC4A, Traes_1DS_1425BB5B2, Traes_1DS_18F13A3DD, Traes_1DS_18FA01D4E, Traes_1DS_191B8A0B8, Traes_1DS_1985D8B8B, Traes_1DS_1A1F33C70, Traes_1DS_1BE7230F5, Traes_1DS_1EA1BE87E, Traes_1DS_205D3AC8B, Traes_1DS_20D6E2B0D, Traes_1DS_23F30242D, Traes_1DS_2536BE700, Traes_1DS_293CE0027, Traes_1DS_2A6443F45, Traes_1DS_2A9C77EAF, Traes_1DS_2BB06F54C,
Traes_1DS_2C5C37DF9, Traes_1DS_2CB60CBE8, Traes_1DS_2CEAF00C3, Traes_1DS_2E0DB0D9A, Traes_1DS_2E1337F52, Traes_1DS_2F0647A8D, Traes_1DS_3151CAEB0, Traes_1DS_32958E4C2, Traes_1DS_34596D06E, Traes_1DS_346A34A43, Traes_1DS_365934D34, Traes_1DS_366988061, Traes_1DS_3676C9A80, Traes_1DS_39BC6206A, Traes_1DS_3A3B3B993, Traes_1DS_3A4967C07, Traes_1DS_3B91A8AF9, Traes_1DS_3D2619C10, Traes_1DS_3F816B920, Traes_1DS_3FBF46F31, Traes_1DS_4059A1EB5, Traes_1DS_41690F527, Traes_1DS_4390275D4, Traes_1DS_4390275D41, Traes_1DS_4486DCDD3,
Traes_1DS_45ECE262E, Traes_1DS_46885331E, Traes_1DS_470DA9B46, Traes_1DS_47E2D90AC, Traes_1DS_47E2D90AC1, Traes_1DS_4A07D6090, Traes_1DS_4C5192C92, Traes_1DS_4CDE6F089, Traes_1DS_4DEA9079A, Traes_1DS_4E346A450, Traes_1DS_4EB51CCAF, Traes_1DS_4FAD3903A, Traes_1DS_504C1CBAA, Traes_1DS_5373F0292, Traes_1DS_549FC6E56, Traes_1DS_550739F69, Traes_1DS_554642588, Traes_1DS_55E91A134, Traes_1DS_570DD8F4C, Traes_1DS_571BDA15D, Traes_1DS_5834A7E14, Traes_1DS_59761BF95, Traes_1DS_59C948E14, Traes_1DS_5A6BC0BDE, Traes_1DS_5A7302FDE,
Traes_1DS_5A811304F, Traes_1DS_5B8FA20F0, Traes_1DS_5BAD8947E, Traes_1DS_5C7C282F6, Traes_1DS_5D3ACE9A3, Traes_1DS_5E944B531, Traes_1DS_5FF8D9E2D, Traes_1DS_60D411692, Traes_1DS_61C0CC739, Traes_1DS_638801C2E, Traes_1DS_63BED826C, Traes_1DS_640A919C0, Traes_1DS_656A31FE3, Traes_1DS_693F9D22D, Traes_1DS_6986ED5F8, Traes_1DS_69AD03EFF, Traes_1DS_6A34418EB, Traes_1DS_6B00100D9, Traes_1DS_6BA87D1DA, Traes_1DS_6DC9F7B79, Traes_1DS_6E7D7D79A, Traes_1DS_6F00F008A, Traes_1DS_6F1191D79, Traes_1DS_6FF709A49, Traes_1DS_70CF1EFF9,
Traes_1DS_75204F135, Traes_1DS_7742A4A05, Traes_1DS_77F249E0F, Traes_1DS_789E43A29, Traes_1DS_78C10527F, Traes_1DS_7A32BBA75, Traes_1DS_7B4AD551F, Traes_1DS_7BD8D52FD, Traes_1DS_7CE0DF4B4, Traes_1DS_7D751BA29, Traes_1DS_7E4B12E73, Traes_1DS_7F28E8525, Traes_1DS_810C7F474, Traes_1DS_818B903D7, Traes_1DS_8221B4947, Traes_1DS_82588CE15, Traes_1DS_826841555, Traes_1DS_830C4AC55, Traes_1DS_8333C4583, Traes_1DS_840568B68, Traes_1DS_847384410, Traes_1DS_847CB932B, Traes_1DS_84A3B131A, Traes_1DS_84D9CAE86, Traes_1DS_85391E592,
Traes_1DS_86CA73DA0, Traes_1DS_8781D3C6C, Traes_1DS_88F31E77D, Traes_1DS_8965FF182, Traes_1DS_8A4EE4001, Traes_1DS_8BCA18CB2, Traes_1DS_8D64B08C4, Traes_1DS_8E47FF386, Traes_1DS_9256376AB, Traes_1DS_939CD799B, Traes_1DS_94E98D797, Traes_1DS_964926308, Traes_1DS_989E741CF, Traes_1DS_9927F6B6E, Traes_1DS_9C041C718, Traes_1DS_9D0A687D5, Traes_1DS_9E9ED97CA, Traes_1DS_A0CB8AE12, Traes_1DS_A20A4E400, Traes_1DS_A26E0003D, Traes_1DS_A477459F0, Traes_1DS_A53F7087B, Traes_1DS_A6CE0B5FB, Traes_1DS_A72C83E4B, Traes_1DS_AAEBFA9CC,
Traes_1DS_ADA10061F, Traes_1DS_ADB14F6F8, Traes_1DS_AE591F0C1, Traes_1DS_AE84D6DBB, Traes_1DS_AF1AE931D, Traes_1DS_AF64A1E17, Traes_1DS_B0DFE7887, Traes_1DS_B0EC5B2B7, Traes_1DS_B212BEF3B, Traes_1DS_B212BEF3B1, Traes_1DS_B29100811, Traes_1DS_B2954347C, Traes_1DS_B395E6B32, Traes_1DS_B5F4582B9, Traes_1DS_B664B901C, Traes_1DS_B74218BA2, Traes_1DS_B76EB7BCD, Traes_1DS_BB3A94D5B, Traes_1DS_BD30088EB, Traes_1DS_C0BF6EC40, Traes_1DS_C1D7139D7, Traes_1DS_C327E495D, Traes_1DS_C3F67FDFB, Traes_1DS_C6A3C1012, Traes_1DS_C76164214,
Traes_1DS_C7BAF19D3, Traes_1DS_CC44C30ED, Traes_1DS_CCF821058, Traes_1DS_CE78BD7E3, Traes_1DS_D1F453705, Traes_1DS_D2B82C1F3, Traes_1DS_D46002062, Traes_1DS_D462D6282, Traes_1DS_D488A8ABF, Traes_1DS_D6912A010, Traes_1DS_D6AED0F0F, Traes_1DS_DACA643E5, Traes_1DS_E18E3A0AA, Traes_1DS_E61DCDC17, Traes_1DS_E79FE78F6, Traes_1DS_E7D3B4F46, Traes_1DS_E89ABDAC6, Traes_1DS_EA2AB1859, Traes_1DS_EBA34AFC4, Traes_1DS_EEBA94F4D, Traes_1DS_EF905F915, Traes_1DS_F06412EB7, Traes_1DS_F0D75DD34, Traes_1DS_F0DB03FEA, Traes_1DS_F0DB03FEA1,
Traes_1DS_F17479940, Traes_1DS_F1A1BFDA2, Traes_1DS_F2A3DA31D, Traes_1DS_F40AC713C, Traes_1DS_F50F4FD97, Traes_1DS_F5BFD47AA1, Traes_1DS_F68C7B61E, Traes_1DS_F6BDFABDF, Traes_1DS_F71D7794D, Traes_1DS_F957D1B2C, Traes_1DS_FA545CED7, Traes_1DS_FA7FC5C3C, Traes_1DS_FAAF8AEB3, Traes_1DS_FAAF8AEB31, Traes_1DS_FAE249779, Traes_1DS_FAF77B2EC, Traes_1DS_FBC87A120, Traes_1DS_FBD9D4EA1, Traes_1DS_FDA15FB471, Traes_1DS_FFC3A3686, Traes_2AL_002B271A1, Traes_2AL_006D08E13, Traes_2AL_00D9CCFD2, Traes_2AL_017F41CCE, Traes_2AL_0189B6EE1,
Traes_2AL_020E7FD5A, Traes_2AL_027758FFE, Traes_2AL_0293964FF, Traes_2AL_0293964FF1, Traes_2AL_02BEB30C5, Traes_2AL_03BB64E8A, Traes_2AL_03DFF2CCB, Traes_2AL_04F330EDC, Traes_2AL_057333D04, Traes_2AL_057333D041, Traes_2AL_05D34681A, Traes_2AL_0784BA198, Traes_2AL_07B1977B8, Traes_2AL_07B5CD2BB, Traes_2AL_07C3904E3, Traes_2AL_07E23D33F, Traes_2AL_086336B60, Traes_2AL_086AC710D, Traes_2AL_091681562, Traes_2AL_093547C61, Traes_2AL_09781134C, Traes_2AL_09A85C194, Traes_2AL_09B4B0602, Traes_2AL_09DC3E66B, Traes_2AL_0A0101B75
